Organism: Xaviernesmea oryzae. Proteins placed by automatic annotation (unreviewed entries).

Member: cellulose synthase (UDP-forming) (EC 2.4.1.12). Genes: BJF93_13335 (A0A1Q9AQZ1), BJF93_20730 (A0A1Q9AZS2)
  [(1->4)-beta-D-glucosyl](n) + UDP-alpha-D-glucose = [(1->4)-beta-D-glucosyl](n+1) + UDP + H(+) [RHEA:19929]
Other members. Genes: BJF93_13340 (A0A1Q9ARF0), BJF93_20725 (A0A1Q9AZS8)

Pathway: bacterial cellulose biosynthesis (glycan metabolism) in Xaviernesmea oryzae.
